Organism: Chryseobacterium flavum. Proteins placed by automatic annotation (unreviewed entries).

Sub-pathway: D-alanine from L-alanine
Step 1 of 1: alanine racemase (EC 5.1.1.1). Genes: DRF59_14495 (A0A3D9CIV8)
  L-alanine = D-alanine [RHEA:20249]

Pathway: D-alanine biosynthesis (amino-acid biosynthesis) in Chryseobacterium flavum.
